Organism: Panicum hallii
Source: MapMan bin assignment (PLAZA 5.0)

Genes assigned to this bin (1):
- Pahal.5G240400

MapMan bin: Protein translocation > nucleus > nucleocytoplasmic transport > nuclear pore complex (NPC) > outer ring > scaffold nucleoporin (SEH1)
Identifier: 23.5.1.1.1.7
Parent bin: Protein translocation > nucleus > nucleocytoplasmic transport > nuclear pore complex (NPC) > outer ring
